# Lipid metabolism > glycerolipid metabolism > phosphatidate biosynthesis > plastidial phosphatidate biosynthesis

Organism: Spirodela polyrhiza
Source: MapMan bin assignment (MapMan store resource 545)

Lipid metabolism > glycerolipid metabolism > phosphatidate biosynthesis > plastidial phosphatidate biosynthesis > dihydroxyacetone phosphate reductase (SFD1) (1):
- spipo22g0024400

Lipid metabolism > glycerolipid metabolism > phosphatidate biosynthesis > plastidial phosphatidate biosynthesis > glycerol-3-phosphate acyltransferase (ATS1) (1):
spipo30g0006700

Lipid metabolism > glycerolipid metabolism > phosphatidate biosynthesis > plastidial phosphatidate biosynthesis > lysophosphatidate acyltransferase (ATS2) (1):
spipo6g0030100

Identifier: 5.2.1.1
Parent bin: Lipid metabolism > glycerolipid metabolism > phosphatidate biosynthesis
Child terms with annotated genes: Lipid metabolism > glycerolipid metabolism > phosphatidate biosynthesis > plastidial phosphatidate biosynthesis > dihydroxyacetone phosphate reductase (SFD1) (1); Lipid metabolism > glycerolipid metabolism > phosphatidate biosynthesis > plastidial phosphatidate biosynthesis > glycerol-3-phosphate acyltransferase (ATS1) (1); Lipid metabolism > glycerolipid metabolism > phosphatidate biosynthesis > plastidial phosphatidate biosynthesis > lysophosphatidate acyltransferase (ATS2) (1)
